# Cytoskeleton organisation > actin and tubulin folding > CCT chaperonin folding complex > subunit eta (CCT7)

Organism: Zea mays
Source: MapMan bin assignment (PLAZA 5.0)

Genes assigned to this bin (1):
- LOC100272855 (putative TCP-1/cpn60 chaperonin family protein)

Identifier: 20.3.1.7
Parent bin: Cytoskeleton organisation > actin and tubulin folding > CCT chaperonin folding complex
